Cofactor and Prosthetic Group Biosynthesis in Acholeplasma oculi
Subsystem of EMBL GEMs Acholeplasma oculi, a genome-scale metabolic model of Acholeplasma oculi. It holds 36 reactions and 19 genes.
The model file names no subsystems; reactions are grouped by the subsystem or pathway that their identifiers have in BiGG, VMH, KEGG or MetaCyc, so a group may be only a fragment of its pathway.

reaction | equation | compartment | EC | gene rule | PMID
ACPS1: Acyl-carrier protein synthase | Apoprotein + CoA -> Acyl carrier protein + H+ + Adenosine 3',5'-bisphosphate | cytosol | 2.7.8.7 | WP_052670145.1 | -
DHFS: Dihydrofolate synthase | ATP + Dihydropteroate + L-Glutamate -> ADP + 7,8-Dihydrofolate + H+ + Phosphate | cytosol | 6.3.2.17 | WP_045749265.1 | -
DHFR: Dihydrofolate reductase | 7,8-Dihydrofolate + H+ + NADPH <-> NADP+ + 5,6,7,8-Tetrahydrofolate | cytosol | 1.5.1.3 | WP_045749330.1 | -
GTHOr: Glutathione oxidoreductase | Oxidized glutathione + H+ + NADPH <-> 2 Reduced glutathione + NADP+ | cytosol | 1.8.1.7 | - | -
GTPCI: GTP cyclohydrolase I | GTP + H2O -> 2-Amino-4-hydroxy-6-(erythro-1,2,3-trihydroxypropyl)dihydropteridine triphosphate + Formate + H+ | cytosol | 3.5.4.16 | - | -
DNTPPA: Dihydroneopterin triphosphate pyrophosphatase | 2-Amino-4-hydroxy-6-(erythro-1,2,3-trihydroxypropyl)dihydropteridine triphosphate + H2O -> Dihydroneopterin monophosphate + H+ + Diphosphate | cytosol | 3.6.1.67 | WP_045748837.1 | -
DNMPPA: Dihydroneopterin monophosphate dephosphorylase | Dihydroneopterin monophosphate + H2O -> Dihydroneopterin + Phosphate | cytosol | 3.6.1.- | WP_045748837.1 or WP_045749627.1 | -
GTPDPK: GTP diphosphokinase | ATP + GTP -> AMP + Guanosine 3'-diphosphate 5'-triphosphate + H+ | cytosol | 2.7.6.5 | WP_045749473.1 | -
GDPTPDP: Guanosine 3'-diphosphate 5'-triphosphate 3'-diphosphatase | Guanosine 3'-diphosphate 5'-triphosphate + H2O -> GTP + Diphosphate | cytosol | 3.1.7.2 | - | -
IPDDI: Isopentenyl-diphosphate D-isomerase | Isopentenyl diphosphate <-> Dimethylallyl diphosphate | cytosol | 5.3.3.2 | WP_045749448.1 | -
DMATT: Dimethylallyltranstransferase | Dimethylallyl diphosphate + Isopentenyl diphosphate -> Geranyl diphosphate + Diphosphate | cytosol | 2.5.1.1 | WP_045748740.1 | -
GRTT: Geranyltranstransferase | Geranyl diphosphate + Isopentenyl diphosphate -> Farnesyl diphosphate + Diphosphate | cytosol | 2.5.1.10 | WP_045748740.1 or WP_045748896.1 | -
OCTDPS: Octaprenyl pyrophosphate synthase | Farnesyl diphosphate + 5 Isopentenyl diphosphate -> All-trans-Octaprenyl diphosphate + 5 Diphosphate | cytosol | 2.5.1.90 | - | -
DHNAOT4: 1,4-dihydroxy-2-naphthoate octaprenyltransferase | 1,4-Dihydroxy-2-naphthoate + H+ + All-trans-Octaprenyl diphosphate -> 2-Demethylmenaquinol 8 + CO2 + Diphosphate | cytosol | 2.5.1.74 | - | -
AMMQLT8: S-adenosylmethione:2-demthylmenaquinole methyltransferase (menaquinone 8) | 2-Demethylmenaquinol 8 + S-Adenosyl-L-methionine -> S-Adenosyl-L-homocysteine + H+ + Menaquinol 8 | cytosol | 2.1.1.163 | - | -
NADDP: NAD diphosphatase | H2O + NAD+ -> AMP + 2 H+ + NMN | cytosol | 3.6.1.9 | WP_045748719.1 or WP_045749627.1 | -
NMNAT: Nicotinamide-nucleotide adenylyltransferase | ATP + H+ + NMN -> NAD+ + Diphosphate | cytosol | 2.7.7.18 | WP_052670062.1 or WP_079560564.1 | -
NMNDA: Nicotinamide-nucleotide amidase | H2O + NMN -> Ammonium + Nicotinate D-ribonucleotide | cytosol | 3.5.1.42 | - | -
NADS1: NAD synthase (nh3) | ATP + Deamino-NAD+ + Ammonium -> AMP + H+ + NAD+ + Diphosphate | cytosol | 6.3.1.5 | WP_045749280.1 | -
NNAM: Nicotinamidase | H2O + Nicotinamide -> Nicotinate + Ammonium | cytosol | 3.5.1.19 | - | -
NPHS: Naphthoate synthase | O-Succinylbenzoyl-CoA -> CoA + 1,4-Dihydroxy-2-naphthoate | cytosol | 4.1.3.36 | - | -
PTPATi: Pantetheine-phosphate adenylyltransferase | ATP + H+ + Pantetheine 4'-phosphate -> Dephospho-CoA + Diphosphate | cytosol | 2.7.7.3 | WP_045749639.1 | -
DPCOAK: Dephospho-CoA kinase | ATP + Dephospho-CoA -> ADP + CoA + H+ | cytosol | 2.7.1.24 | WP_052670095.1 | -
RBFK: Riboflavin kinase | ATP + Riboflavin -> ADP + FMN + H+ | cytosol | 2.7.1.26 | WP_045749458.1 | -
FMNAT: FMN adenylyltransferase | ATP + FMN + H+ -> FAD + Diphosphate | cytosol | 2.7.7.2 | WP_045749458.1 | -
FMNRx: FMN reductase | FMN + H+ + NADH -> Reduced FMN + NAD+ | cytosol | 1.5.1.42 | WP_045749004.1 | -
TMK: Thiamine kinase | ATP + Thiamin -> ADP + H+ + Thiamin monophosphate | cytosol | 2.7.1.89 | - | -
TMPK: Thiamine-phosphate kinase | ATP + Thiamin monophosphate -> ADP + Thiamine diphosphate | cytosol | 2.7.4.16 | - | -
ALATA_D2: D-alanine transaminase | D-Alanine + Pyridoxal 5'-phosphate -> Pyridoxamine 5'-phosphate + Pyruvate | cytosol | - | WP_045749880.1 | -
PYAM5PO: Pyridoxamine 5'-phosphate oxidase | H2O + O2 + Pyridoxamine 5'-phosphate -> Hydrogen peroxide + Ammonium + Pyridoxal 5'-phosphate | cytosol | 1.4.3.5 | - | -
ALATA_L2: Alanine transaminase | L-Alanine + Pyridoxal 5'-phosphate -> Pyridoxamine 5'-phosphate + Pyruvate | cytosol | - | WP_045749880.1 | -
PYDXPP: Pyridoxal 5-phosphate phosphatase | H2O + Pyridoxal 5'-phosphate -> Phosphate + Pyridoxal | cytosol | 3.1.3.74 | WP_045749622.1 | -
PYDXK: Pyridoxal kinase | ATP + Pyridoxal -> ADP + H+ + Pyridoxal 5'-phosphate | cytosol | 2.7.1.35 | - | -
FE3Ri: Fe(III) reduction | FADH2 + 2 Fe3+ -> FAD + 2 Fe2+ + 2 H+ | cytosol | - | - | -
FESR: Iron-sulfur cluster repair | [3Fe-4S] damaged iron-sulfur cluster + Fe2+ -> [4Fe-4S] iron-sulfur cluster | cytosol | - | - | -
FESD2s: Iron-sulfur cluster damage (nitrous oxide, spontaneous) | 2 [4Fe-4S] iron-sulfur cluster + 2 H+ + 2 Nitric oxide -> 2 [3Fe-4S] damaged iron-sulfur cluster + 2 Fe3+ + H2O + Nitrous oxide | cytosol | - | none (spontaneous) | -